Tricarboxylic acid cycle in Taishania pollutisoli

Class: Carbohydrate metabolism. Proteins placed by automatic annotation (unreviewed entries).

Sub-pathway: (S)-malate from fumarate
Step 1 of 1: fumarate hydratase (EC 4.2.1.2). Genes: fumC (H9Y05_09390, A0A8J6TZV9)
  (S)-malate = fumarate + H2O [RHEA:12460]

Sub-pathway: isocitrate from oxaloacetate
Step 1 of 2: citrate synthase (unknown stereospecificity) (EC 2.3.3.16); citrate (Si)-synthase (EC 2.3.3.1). Genes: H9Y05_12275 (A0A8J6PM00)
  oxaloacetate + acetyl-CoA + H2O = citrate + CoA + H(+) [RHEA:16845]
Step 2 of 2: aconitate hydratase (EC 4.2.1.3). Genes: H9Y05_00810 (A0A8J6U1E6)
  citrate = D-threo-isocitrate [RHEA:10336]

Sub-pathway: succinate from succinyl-CoA (ligase route)
Step 1 of 1: succinate--CoA ligase (ADP-forming) (EC 6.2.1.5); succinate--CoA ligase (GDP-forming) (EC 6.2.1.4). Genes: sucD (H9Y05_13030, A0A8J6PM81), sucC (H9Y05_10950, A0A8J6U2H2)
  succinate + ATP + CoA = succinyl-CoA + ADP + phosphate [RHEA:17661]
  GTP + succinate + CoA = succinyl-CoA + GDP + phosphate [RHEA:22120]
